# RNA processing > RNA splicing > spliceosome-associated non-snRNP factors > SR30/34 splicing factor

Organism: Ostreococcus lucimarinus
Source: MapMan bin assignment (Mercator4 X4, Ensembl Plants 39)

Genes assigned to this bin (1):
- OSTLU_8794 (hypothetical protein)

Identifier: 16.4.6.1
Parent bin: RNA processing > RNA splicing > spliceosome-associated non-snRNP factors
